Heme O biosynthesis in Undibacterium pigrum

Class: Porphyrin-containing compound metabolism. Proteins placed by automatic annotation (unreviewed entries).

Sub-pathway: heme O from protoheme
Step 1 of 1: heme o synthase (EC 2.5.1.141). Genes: ctaB (DFR42_106185, A0A318J2Z3)
  heme b + (2E,6E)-farnesyl diphosphate + H2O = Fe(II)-heme o + diphosphate [RHEA:28070]
